Pathway: Valine, leucine and isoleucine biosynthesis - Bradyrhizobium xenonodulans
KEGG pathway bxn00290
Organism: Bradyrhizobium xenonodulans (Prokaryotes > Bacteria > Alphaproteobacteria > Bradyrhizobium)
Genes are placed on KEGG's reference pathway by orthology. The organism may not use every step.
Only part of this genome's gene assignments is listed here.
Class: Metabolism > Amino acid metabolism

Valine/isoleucine biosynthesis, pyruvate => valine / 2-oxobutanoate => isoleucine (module M00019, complete in this genome)
(1) Pyruvate => (S)-2-Acetolactate. (S)-2-Acetolactate + CO2 <=> 2 Pyruvate (R00226, EC 2.2.1.6). Catalysed by acetolactate synthase I/II/III large subunit: I3J27_06665, I3J27_09825, I3J27_11135, I3J27_16255, I3J27_25975, I3J27_27985, I3J27_29650; acetolactate synthase I/III small subunit: ilvN (I3J27_27980).
(2) (S)-2-Acetolactate <=> 3-Hydroxy-3-methyl-2-oxobutanoic acid (R05071, EC 1.1.1.86). Catalysed by ketol-acid reductoisomerase: ilvC (I3J27_27960).
(3) 3-Hydroxy-3-methyl-2-oxobutanoic acid <=> (R)-2,3-Dihydroxy-3-methylbutanoate. (R)-2,3-Dihydroxy-3-methylbutanoate + NADP+ <=> 3-Hydroxy-3-methyl-2-oxobutanoic acid + NADPH + H+ (R04440, EC 1.1.1.86). Catalysed by ketol-acid reductoisomerase: ilvC.
* Alternative to steps 2-3: (S)-2-Acetolactate => (R)-2,3-Dihydroxy-3-methylbutanoate. (R)-2,3-Dihydroxy-3-methylbutanoate + NADP+ <=> (S)-2-Acetolactate + NADPH + H+ (R04439, EC 1.1.1.86). Catalysed by ketol-acid reductoisomerase: ilvC.
(4) (R)-2,3-Dihydroxy-3-methylbutanoate => 3-Methyl-2-oxobutanoic acid. (R)-2,3-Dihydroxy-3-methylbutanoate <=> 3-Methyl-2-oxobutanoic acid + H2O (R04441, EC 4.2.1.9). Catalysed by dihydroxy-acid dehydratase: ilvD (I3J27_19305), ilvD (I3J27_20170), ilvD (I3J27_26440).
(5) 3-Methyl-2-oxobutanoic acid => L-Valine. Reaction R01214.
(6) New starting compound: 2-Oxobutanoate => (S)-2-Aceto-2-hydroxybutanoate. Pyruvate + 2-Oxobutanoate <=> (S)-2-Aceto-2-hydroxybutanoate + CO2 (R08648, EC 2.2.1.6). Catalysed by acetolactate synthase I/II/III large subunit: I3J27_06665, I3J27_09825, I3J27_11135, I3J27_16255, I3J27_25975, I3J27_27985, I3J27_29650; acetolactate synthase I/III small subunit: ilvN.
(7) (S)-2-Aceto-2-hydroxybutanoate <=> (R)-3-Hydroxy-3-methyl-2-oxopentanoate (R05069, EC 1.1.1.86). Catalysed by ketol-acid reductoisomerase: ilvC.
(8) (R)-3-Hydroxy-3-methyl-2-oxopentanoate <=> (R)-2,3-Dihydroxy-3-methylpentanoate. (R)-2,3-Dihydroxy-3-methylpentanoate + NADP+ <=> (R)-3-Hydroxy-3-methyl-2-oxopentanoate + NADPH + H+ (R05068, EC 1.1.1.86). Catalysed by ketol-acid reductoisomerase: ilvC.
(9) (R)-2,3-Dihydroxy-3-methylpentanoate => (S)-3-Methyl-2-oxopentanoic acid. (R)-2,3-Dihydroxy-3-methylpentanoate <=> (S)-3-Methyl-2-oxopentanoic acid + H2O (R05070, EC 4.2.1.9). Catalysed by dihydroxy-acid dehydratase: ilvD.
(10) (S)-3-Methyl-2-oxopentanoic acid => L-Isoleucine. Reaction R02199.

Leucine biosynthesis, 2-oxoisovalerate => 2-oxoisocaproate (module M00432, complete in this genome)
(1) 3-Methyl-2-oxobutanoic acid + Acetyl-CoA => alpha-Isopropylmalate. Reaction R01213.
(2) alpha-Isopropylmalate <=> (2R,3S)-3-Isopropylmalate. alpha-Isopropylmalate <=> 2-Isopropylmaleate + H2O (R03968, EC 4.2.1.33). Catalysed by 3-isopropylmalate/(R)-2-methylmalate dehydratase large subunit: leuC (I3J27_01780); 3-isopropylmalate/(R)-2-methylmalate dehydratase small subunit: leuD (I3J27_01745). Then: (2R,3S)-3-Isopropylmalate <=> 2-Isopropylmaleate + H2O (R04001, EC 4.2.1.33). Catalysed by 3-isopropylmalate/(R)-2-methylmalate dehydratase large subunit: leuC; 3-isopropylmalate/(R)-2-methylmalate dehydratase small subunit: leuD.
(3) (2R,3S)-3-Isopropylmalate => 4-Methyl-2-oxopentanoate. Reaction R04426 then R01652.

Further reactions
* L-Threonine => 2-Oxobutanoate. L-Threonine <=> 2-Oxobutanoate + Ammonia (R00996, EC 4.3.1.19). Catalysed by threonine dehydratase: I3J27_25480.
* (R)-2-Methylmalate => 2-Methylmaleate. (R)-2-Methylmalate <=> 2-Methylmaleate + H2O (R03896, EC 4.2.1.35). Catalysed by 3-isopropylmalate/(R)-2-methylmalate dehydratase large subunit: leuC; 3-isopropylmalate/(R)-2-methylmalate dehydratase small subunit: leuD.
* 2-Methylmaleate => D-erythro-3-Methylmalate. 2-Methylmaleate + H2O <=> D-erythro-3-Methylmalate (R03898, EC 4.2.1.35). Catalysed by 3-isopropylmalate/(R)-2-methylmalate dehydratase large subunit: leuC; 3-isopropylmalate/(R)-2-methylmalate dehydratase small subunit: leuD.

Modules complete in this genome
* Valine/isoleucine biosynthesis, pyruvate => valine / 2-oxobutanoate => isoleucine (M00019)
* Isoleucine biosynthesis, threonine => 2-oxobutanoate => isoleucine (M00570)
* Leucine biosynthesis, 2-oxoisovalerate => 2-oxoisocaproate (M00432)
